Regulon: Gorai.010G029000 targets (part 1 of 5)
Species: Gossypium raimondii
Database: PlantRegMap
Method: promoter scan with the factor's binding motif, no further support

Genes with the motif in their promoter (6864):
Gorai.004G001100, Gorai.002G158600, Gorai.009G167500, Gorai.004G293900, Gorai.003G024800, Gorai.009G320800, Gorai.005G135300, Gorai.009G117700, Gorai.006G016200, Gorai.011G174500, Gorai.009G278800, Gorai.005G254000, Gorai.003G010300, Gorai.006G170800, Gorai.010G206400, Gorai.005G104600, Gorai.010G172700, Gorai.010G159400, Gorai.007G073000, Gorai.009G120500, Gorai.012G124900, Gorai.005G022900, Gorai.008G163000, Gorai.013G215800, Gorai.005G164700,
Gorai.002G041700, Gorai.006G091600, Gorai.005G108500, Gorai.003G096000, Gorai.011G038000, Gorai.005G136500, Gorai.009G136700, Gorai.008G293200, Gorai.010G010700, Gorai.007G172700, Gorai.011G139400, Gorai.008G214600, Gorai.002G264300, Gorai.012G095200, Gorai.001G276600, Gorai.009G330500, Gorai.001G200500, Gorai.007G070700, Gorai.006G099700, Gorai.006G025500, Gorai.001G006400, Gorai.002G097600, Gorai.007G330100, Gorai.003G158400, Gorai.007G358800,
Gorai.005G013100, Gorai.009G293200, Gorai.003G004000, Gorai.003G169700, Gorai.004G014400, Gorai.002G027300, Gorai.006G042800, Gorai.008G253800, Gorai.004G053700, Gorai.009G439800, Gorai.008G167400, Gorai.011G019800, Gorai.010G158500, Gorai.001G112700, Gorai.001G135500, Gorai.002G118500, Gorai.003G061800, Gorai.006G116600, Gorai.012G010100, Gorai.011G119400, Gorai.008G227700, Gorai.008G278800, Gorai.006G193400, Gorai.006G225200, Gorai.004G290000,
Gorai.009G320100, Gorai.009G348200, Gorai.006G080200, Gorai.011G006600, Gorai.009G288900, Gorai.007G166900, Gorai.011G088800, Gorai.004G080300, Gorai.006G176900, Gorai.010G000200, Gorai.009G259700, Gorai.005G013300, Gorai.008G058600, Gorai.004G091400, Gorai.001G191400, Gorai.013G234200, Gorai.009G074800, Gorai.008G214800, Gorai.004G293400, Gorai.013G115600, Gorai.007G100100, Gorai.005G197800, Gorai.007G143500, Gorai.011G067500, Gorai.001G034400,
Gorai.003G090300, Gorai.006G018200, Gorai.007G189700, Gorai.012G154600, Gorai.008G062100, Gorai.013G019800, Gorai.010G172300, Gorai.011G033400, Gorai.010G092400, Gorai.003G012700, Gorai.007G030200, Gorai.009G154100, Gorai.007G045900, Gorai.005G195100, Gorai.013G198600, Gorai.011G090900, Gorai.011G030700, Gorai.007G082200, Gorai.003G152200, Gorai.001G166000, Gorai.003G071000, Gorai.008G057000, Gorai.012G171200, Gorai.009G407700, Gorai.011G126800,
Gorai.007G187800, Gorai.009G204600, Gorai.013G246900, Gorai.006G207600, Gorai.006G098000, Gorai.001G041600, Gorai.011G139600, Gorai.004G074200, Gorai.012G151200, Gorai.013G117500, Gorai.013G260800, Gorai.001G219500, Gorai.002G236000, Gorai.010G070700, Gorai.006G020900, Gorai.007G159900, Gorai.009G393300, Gorai.009G225600, Gorai.009G343400, Gorai.009G407200, Gorai.001G249500, Gorai.013G117300, Gorai.005G262600, Gorai.012G116000, Gorai.007G010200,
Gorai.004G130600, Gorai.001G196500, Gorai.008G095000, Gorai.007G072600, Gorai.002G213500, Gorai.005G234800, Gorai.001G164800, Gorai.004G122500, Gorai.011G087900, Gorai.013G022700, Gorai.012G122500, Gorai.004G096600, Gorai.013G085000, Gorai.013G142500, Gorai.008G093300, Gorai.010G218300, Gorai.008G268400, Gorai.005G009400, Gorai.005G090900, Gorai.006G247200, Gorai.001G182900, Gorai.010G019800, Gorai.012G125700, Gorai.012G126700, Gorai.005G099100,
Gorai.004G094700, Gorai.013G231800, Gorai.001G128200, Gorai.001G000900, Gorai.011G046600, Gorai.N008100, Gorai.007G268700, Gorai.009G292400, Gorai.008G162100, Gorai.008G156600, Gorai.013G192800, Gorai.010G005400, Gorai.001G047400, Gorai.004G153400, Gorai.002G244200, Gorai.002G149200, Gorai.007G336800, Gorai.001G163600, Gorai.012G078300, Gorai.007G040000, Gorai.013G261100, Gorai.002G212000, Gorai.011G295700, Gorai.007G166100, Gorai.008G150600,
Gorai.009G190100, Gorai.009G213100, Gorai.006G257000, Gorai.001G273200, Gorai.006G000800, Gorai.008G103400, Gorai.013G230300, Gorai.010G130900, Gorai.001G014800, Gorai.010G044500, Gorai.001G111600, Gorai.002G214400, Gorai.013G074900, Gorai.006G134000, Gorai.010G050200, Gorai.008G048300, Gorai.002G253900, Gorai.012G106600, Gorai.012G077200, Gorai.003G113200, Gorai.007G313800, Gorai.002G245500, Gorai.004G078400, Gorai.005G201800, Gorai.005G135600,
Gorai.004G223300, Gorai.004G149200, Gorai.009G090700, Gorai.007G191300, Gorai.007G048800, Gorai.007G120700, Gorai.004G131000, Gorai.012G072500, Gorai.007G120800, Gorai.007G380100, Gorai.007G157700, Gorai.009G109900, Gorai.005G087000, Gorai.011G233800, Gorai.003G175200, Gorai.004G098900, Gorai.010G117200, Gorai.009G087900, Gorai.010G037600, Gorai.004G155700, Gorai.002G015500, Gorai.008G042000, Gorai.011G229300, Gorai.012G095800, Gorai.009G289600,
Gorai.011G093200, Gorai.009G281400, Gorai.010G190000, Gorai.012G119500, Gorai.004G225500, Gorai.001G227000, Gorai.004G117700, Gorai.005G194000, Gorai.004G191700, Gorai.011G032800, Gorai.010G031300, Gorai.007G130600, Gorai.012G127000, Gorai.004G244700, Gorai.008G208100, Gorai.004G133400, Gorai.008G205900, Gorai.011G061900, Gorai.001G178100, Gorai.001G013600, Gorai.013G080700, Gorai.005G206600, Gorai.008G069900, Gorai.011G218500, Gorai.011G113600,
Gorai.002G178100, Gorai.009G164400, Gorai.003G102000, Gorai.010G174600, Gorai.006G197200, Gorai.013G019300, Gorai.003G092400, Gorai.008G012200, Gorai.008G023000, Gorai.011G272700, Gorai.013G138000, Gorai.005G023900, Gorai.002G007200, Gorai.010G053500, Gorai.010G090900, Gorai.002G015100, Gorai.009G247400, Gorai.004G078800, Gorai.001G164300, Gorai.007G120000, Gorai.004G036700, Gorai.008G106700, Gorai.007G084300, Gorai.007G165100, Gorai.008G074200,
Gorai.009G381500, Gorai.006G183400, Gorai.007G024600, Gorai.007G159500, Gorai.008G175400, Gorai.005G109800, Gorai.013G182600, Gorai.008G059900, Gorai.007G260500, Gorai.007G328400, Gorai.012G001800, Gorai.008G178700, Gorai.007G284000, Gorai.001G054600, Gorai.002G113100, Gorai.013G118300, Gorai.007G210400, Gorai.006G059700, Gorai.003G138600, Gorai.002G036500, Gorai.004G076100, Gorai.006G251300, Gorai.004G166400, Gorai.005G011600, Gorai.009G336300,
Gorai.009G020900, Gorai.008G193400, Gorai.003G139900, Gorai.004G169700, Gorai.013G179500, Gorai.013G180900, Gorai.010G069600, Gorai.009G191500, Gorai.009G004800, Gorai.004G098100, Gorai.011G223400, Gorai.002G173500, Gorai.004G147800, Gorai.003G077600, Gorai.011G144400, Gorai.007G153800, Gorai.001G252900, Gorai.012G138400, Gorai.013G013100, Gorai.004G269500, Gorai.004G058200, Gorai.004G093900, Gorai.013G162400, Gorai.009G255400, Gorai.003G074500,
Gorai.006G218000, Gorai.007G086700, Gorai.006G239000, Gorai.009G258100, Gorai.004G109300, Gorai.004G069600, Gorai.009G396300, Gorai.001G153000, Gorai.007G273600, Gorai.009G337000, Gorai.002G028000, Gorai.009G174000, Gorai.011G170800, Gorai.010G180400, Gorai.003G121100, Gorai.002G157400, Gorai.010G194800, Gorai.009G208500, Gorai.008G266000, Gorai.002G091400, Gorai.002G078100, Gorai.013G075200, Gorai.005G154700, Gorai.009G217200, Gorai.007G019200,
Gorai.004G147700, Gorai.006G098900, Gorai.005G214200, Gorai.003G078800, Gorai.010G105000, Gorai.011G162900, Gorai.009G364400, Gorai.002G203600, Gorai.001G235600, Gorai.006G039600, Gorai.004G201900, Gorai.007G344300, Gorai.007G069000, Gorai.009G022900, Gorai.006G209000, Gorai.001G209200, Gorai.008G019000, Gorai.008G020000, Gorai.001G000800, Gorai.012G071100, Gorai.011G126500, Gorai.002G257300, Gorai.007G031600, Gorai.011G118600, Gorai.011G192000,
Gorai.001G263600, Gorai.013G167000, Gorai.009G281800, Gorai.006G226000, Gorai.009G279500, Gorai.009G363600, Gorai.003G054600, Gorai.009G223800, Gorai.005G007200, Gorai.001G118900, Gorai.007G211300, Gorai.011G179700, Gorai.009G175800, Gorai.008G035100, Gorai.001G027600, Gorai.008G171700, Gorai.002G108400, Gorai.002G148500, Gorai.013G172600, Gorai.008G129800, Gorai.004G148200, Gorai.006G141900, Gorai.004G091600, Gorai.010G062900, Gorai.005G023400,
Gorai.002G020800, Gorai.009G007000, Gorai.007G353800, Gorai.013G243100, Gorai.008G277100, Gorai.011G103600, Gorai.013G006200, Gorai.007G026600, Gorai.005G215300, Gorai.007G188900, Gorai.012G157900, Gorai.010G248400, Gorai.013G085700, Gorai.008G159100, Gorai.007G120600, Gorai.013G036300, Gorai.004G133800, Gorai.011G129500, Gorai.011G181200, Gorai.006G179600, Gorai.004G077600, Gorai.012G114600, Gorai.004G134500, Gorai.012G119900, Gorai.003G007200,
Gorai.002G180500, Gorai.011G121700, Gorai.009G054300, Gorai.007G317600, Gorai.009G199100, Gorai.002G214500, Gorai.006G236600, Gorai.003G063200, Gorai.005G260700, Gorai.009G137100, Gorai.010G001000, Gorai.002G168800, Gorai.010G215700, Gorai.004G078100, Gorai.011G072500, Gorai.005G154400, Gorai.006G174000, Gorai.013G011600, Gorai.007G104400, Gorai.007G223400, Gorai.001G228300, Gorai.003G013400, Gorai.006G217100, Gorai.011G242800, Gorai.005G117700,
Gorai.006G174500, Gorai.007G245700, Gorai.005G036900, Gorai.006G203300, Gorai.002G016900, Gorai.001G168700, Gorai.003G101200, Gorai.005G101700, Gorai.010G012600, Gorai.013G234600, Gorai.009G442700, Gorai.005G178700, Gorai.009G271300, Gorai.009G267900, Gorai.011G080100, Gorai.009G270400, Gorai.004G258900, Gorai.009G432800, Gorai.009G404100, Gorai.013G239500, Gorai.009G090100, Gorai.008G230500, Gorai.005G037300, Gorai.007G070900, Gorai.009G113500,
Gorai.001G178400, Gorai.005G130300, Gorai.007G258200, Gorai.009G213900, Gorai.009G281500, Gorai.007G120500, Gorai.004G206900, Gorai.007G125600, Gorai.007G350100, Gorai.009G174800, Gorai.007G362400, Gorai.009G218400, Gorai.008G210500, Gorai.N024900, Gorai.010G095900, Gorai.005G182100, Gorai.009G136200, Gorai.004G094900, Gorai.004G164300, Gorai.002G105800, Gorai.006G038600, Gorai.007G025600, Gorai.013G152500, Gorai.010G247500, Gorai.011G055800,
Gorai.009G019800, Gorai.007G218100, Gorai.010G055600, Gorai.011G249600, Gorai.007G027000, Gorai.007G296700, Gorai.004G039300, Gorai.002G004100, Gorai.009G221800, Gorai.012G153000, Gorai.001G130500, Gorai.006G161400, Gorai.003G015500, Gorai.013G141400, Gorai.009G299600, Gorai.009G236700, Gorai.007G237600, Gorai.004G194800, Gorai.008G247200, Gorai.008G028400, Gorai.004G167200, Gorai.011G013500, Gorai.002G102100, Gorai.003G162500, Gorai.003G172300,
Gorai.008G070600, Gorai.007G182400, Gorai.012G136100, Gorai.013G091800, Gorai.008G174000, Gorai.009G188200, Gorai.005G035000, Gorai.008G261100, Gorai.005G198500, Gorai.006G112600, Gorai.001G207000, Gorai.013G213900, Gorai.001G037400, Gorai.003G097600, Gorai.001G226700, Gorai.005G238300, Gorai.009G154700, Gorai.005G114100, Gorai.009G448800, Gorai.001G131400, Gorai.009G119800, Gorai.004G223900, Gorai.005G120000, Gorai.007G122300, Gorai.010G201900,
Gorai.007G085000, Gorai.009G113100, Gorai.013G092100, Gorai.011G079400, Gorai.008G041100, Gorai.011G295400, Gorai.007G156400, Gorai.001G141000, Gorai.002G182500, Gorai.011G289200, Gorai.013G166300, Gorai.009G303900, Gorai.010G049700, Gorai.004G050000, Gorai.002G042200, Gorai.002G060900, Gorai.003G086500, Gorai.006G003100, Gorai.002G160200, Gorai.002G151300, Gorai.007G105600, Gorai.011G037500, Gorai.009G417100, Gorai.007G282100, Gorai.009G323300,
Gorai.013G105600, Gorai.007G170500, Gorai.009G062800, Gorai.002G183300, Gorai.005G109900, Gorai.011G192900, Gorai.004G235300, Gorai.012G045400, Gorai.005G248500, Gorai.013G159200, Gorai.002G032200, Gorai.008G169900, Gorai.005G189400, Gorai.010G023600, Gorai.008G034100, Gorai.007G111600, Gorai.008G139300, Gorai.005G008500, Gorai.008G153300, Gorai.007G203000, Gorai.002G205000, Gorai.010G244200, Gorai.006G140200, Gorai.009G120300, Gorai.009G157700,
Gorai.007G091900, Gorai.005G181300, Gorai.007G261700, Gorai.004G087400, Gorai.007G291700, Gorai.001G030600, Gorai.008G131200, Gorai.011G097500, Gorai.010G254900, Gorai.009G446000, Gorai.010G150900, Gorai.007G144500, Gorai.006G233100, Gorai.013G052500, Gorai.007G191500, Gorai.006G259200, Gorai.009G367800, Gorai.004G155500, Gorai.007G050800, Gorai.003G132600, Gorai.008G029800, Gorai.001G171100, Gorai.004G059100, Gorai.005G242600, Gorai.008G057800,
Gorai.004G145900, Gorai.013G181100, Gorai.003G036100, Gorai.013G034000, Gorai.006G162700, Gorai.001G051400, Gorai.003G149700, Gorai.013G271600, Gorai.006G174700, Gorai.006G097300, Gorai.003G117600, Gorai.001G116900, Gorai.011G086900, Gorai.004G272600, Gorai.006G112400, Gorai.003G177400, Gorai.006G253800, Gorai.001G141400, Gorai.013G268500, Gorai.009G138200, Gorai.012G151100, Gorai.006G260900, Gorai.013G052300, Gorai.001G275300, Gorai.012G104400,
Gorai.006G211900, Gorai.009G198000, Gorai.003G174400, Gorai.007G150300, Gorai.004G158900, Gorai.006G214900, Gorai.009G010900, Gorai.001G221200, Gorai.013G124200, Gorai.010G223000, Gorai.013G170200, Gorai.007G112700, Gorai.004G117400, Gorai.007G266600, Gorai.009G267400, Gorai.007G367900, Gorai.009G167700, Gorai.013G179900, Gorai.N001400, Gorai.007G152000, Gorai.013G169400, Gorai.004G042500, Gorai.013G005400, Gorai.004G205700, Gorai.011G289100,
Gorai.012G054500, Gorai.006G167600, Gorai.012G078400, Gorai.002G015800, Gorai.005G127700, Gorai.002G041300, Gorai.008G246200, Gorai.009G027600, Gorai.001G127000, Gorai.006G170500, Gorai.006G107800, Gorai.007G326900, Gorai.002G019900, Gorai.004G187000, Gorai.N002300, Gorai.009G200500, Gorai.007G110300, Gorai.001G167900, Gorai.009G392700, Gorai.005G040200, Gorai.007G160100, Gorai.003G052100, Gorai.003G002600, Gorai.009G421800, Gorai.003G128300,
Gorai.N004300, Gorai.008G259800, Gorai.011G290100, Gorai.006G250100, Gorai.005G161600, Gorai.013G264800, Gorai.011G234300, Gorai.012G018700, Gorai.002G020900, Gorai.013G190700, Gorai.011G046000, Gorai.010G160300, Gorai.010G102700, Gorai.004G278400, Gorai.009G072500, Gorai.001G276800, Gorai.007G089400, Gorai.007G213700, Gorai.007G261100, Gorai.003G058100, Gorai.009G271200, Gorai.010G152100, Gorai.006G077500, Gorai.010G250800, Gorai.004G264700,
Gorai.008G103500, Gorai.011G142000, Gorai.002G112500, Gorai.013G233400, Gorai.005G268000, Gorai.002G156300, Gorai.009G445500, Gorai.002G074000, Gorai.001G073200, Gorai.007G356800, Gorai.009G455400, Gorai.010G200100, Gorai.001G059800, Gorai.006G229100, Gorai.010G134900, Gorai.007G173300, Gorai.004G092700, Gorai.009G348500, Gorai.009G249900, Gorai.006G175100, Gorai.004G033600, Gorai.008G031700, Gorai.004G265200, Gorai.007G079200, Gorai.008G265300,
Gorai.001G213000, Gorai.008G232600, Gorai.007G326300, Gorai.005G184000, Gorai.008G073700, Gorai.004G002200, Gorai.003G047600, Gorai.002G267200, Gorai.013G079500, Gorai.009G432600, Gorai.011G223800, Gorai.008G143700, Gorai.001G163700, Gorai.012G056400, Gorai.011G051800, Gorai.013G172200, Gorai.006G199500, Gorai.008G244100, Gorai.011G273000, Gorai.011G070400, Gorai.002G100100, Gorai.010G110600, Gorai.009G385600, Gorai.008G135600, Gorai.006G067500,
Gorai.012G116900, Gorai.002G253200, Gorai.013G044400, Gorai.007G261200, Gorai.005G224600, Gorai.005G011900, Gorai.013G212900, Gorai.005G198900, Gorai.003G041600, Gorai.013G199300, Gorai.008G047700, Gorai.008G215200, Gorai.005G004200, Gorai.009G185300, Gorai.013G210800, Gorai.007G128900, Gorai.013G132300, Gorai.012G063800, Gorai.004G206300, Gorai.001G077200, Gorai.011G282400, Gorai.009G401000, Gorai.002G245400, Gorai.005G142000, Gorai.004G183100,
Gorai.008G251100, Gorai.003G135100, Gorai.009G036400, Gorai.004G238700, Gorai.011G021200, Gorai.008G148300, Gorai.007G165200, Gorai.001G167000, Gorai.009G351200, Gorai.002G143900, Gorai.003G012400, Gorai.008G122800, Gorai.003G135300, Gorai.009G011300, Gorai.001G212000, Gorai.009G037700, Gorai.009G109800, Gorai.001G237300, Gorai.012G014600, Gorai.005G258800, Gorai.010G017100, Gorai.011G162200, Gorai.002G020200, Gorai.009G123100, Gorai.005G071100,
Gorai.005G096300, Gorai.005G228900, Gorai.010G042900, Gorai.002G238300, Gorai.013G257800, Gorai.007G124000, Gorai.005G118900, Gorai.007G370300, Gorai.001G164500, Gorai.011G153200, Gorai.009G044500, Gorai.011G231200, Gorai.013G036400, Gorai.001G168100, Gorai.013G247500, Gorai.002G139600, Gorai.005G020300, Gorai.010G191700, Gorai.002G151100, Gorai.002G135200, Gorai.010G143600, Gorai.009G277200, Gorai.008G062700, Gorai.006G255500, Gorai.001G035300,
Gorai.011G045200, Gorai.006G170200, Gorai.013G035200, Gorai.009G166600, Gorai.006G255900, Gorai.003G024500, Gorai.012G175600, Gorai.009G112600, Gorai.002G113500, Gorai.009G122900, Gorai.002G223900, Gorai.006G173900, Gorai.005G032400, Gorai.007G247200, Gorai.002G182800, Gorai.002G073200, Gorai.001G161000, Gorai.009G314400, Gorai.001G013300, Gorai.013G132700, Gorai.009G158500, Gorai.003G065000, Gorai.007G294400, Gorai.009G002700, Gorai.004G285200,
Gorai.013G272300, Gorai.013G022400, Gorai.004G081200, Gorai.011G124000, Gorai.008G216500, Gorai.010G176800, Gorai.009G415900, Gorai.013G197000, Gorai.007G170900, Gorai.004G127800, Gorai.009G397000, Gorai.007G062800, Gorai.008G282600, Gorai.009G111700, Gorai.009G253700, Gorai.008G232300, Gorai.006G205900, Gorai.011G076200, Gorai.002G092300, Gorai.009G400900, Gorai.002G195600, Gorai.012G075100, Gorai.004G264100, Gorai.004G212300, Gorai.001G161900,
Gorai.007G082800, Gorai.013G065200, Gorai.013G159100, Gorai.007G203400, Gorai.005G155700, Gorai.010G082900, Gorai.011G269500, Gorai.006G148300, Gorai.010G056300, Gorai.011G295600, Gorai.008G138700, Gorai.011G096000, Gorai.009G111100, Gorai.006G193500, Gorai.007G244100, Gorai.005G215700, Gorai.011G063600, Gorai.009G032700, Gorai.001G271400, Gorai.007G352800, Gorai.009G013600, Gorai.012G185400, Gorai.002G031000, Gorai.009G376000, Gorai.007G204400,
Gorai.012G125900, Gorai.004G157000, Gorai.001G020400, Gorai.007G192200, Gorai.011G044100, Gorai.011G269300, Gorai.006G227800, Gorai.011G100300, Gorai.009G438100, Gorai.008G189300, Gorai.003G166300, Gorai.002G200100, Gorai.005G000400, Gorai.010G244400, Gorai.001G226500, Gorai.003G140000, Gorai.006G137000, Gorai.005G206700, Gorai.011G258800, Gorai.004G020600, Gorai.001G130400, Gorai.004G090500, Gorai.002G196400, Gorai.009G025900, Gorai.006G125300,
Gorai.008G205000, Gorai.001G002200, Gorai.012G066100, Gorai.010G062000, Gorai.008G016700, Gorai.004G122200, Gorai.004G217200, Gorai.008G179900, Gorai.004G073200, Gorai.012G146400, Gorai.012G132900, Gorai.011G164400, Gorai.005G059100, Gorai.003G156400, Gorai.008G021900, Gorai.002G262400, Gorai.005G078500, Gorai.011G006300, Gorai.004G131300, Gorai.011G175900, Gorai.003G046100, Gorai.005G091600, Gorai.004G073000, Gorai.009G097700, Gorai.009G406600,
Gorai.011G256600, Gorai.007G305200, Gorai.009G087200, Gorai.009G042800, Gorai.009G235100, Gorai.001G250800, Gorai.002G006900, Gorai.013G246300, Gorai.009G424000, Gorai.005G146800, Gorai.001G182000, Gorai.011G145700, Gorai.002G148700, Gorai.009G277400, Gorai.006G157500, Gorai.002G107600, Gorai.007G038400, Gorai.010G179700, Gorai.002G059700, Gorai.005G050200, Gorai.003G069500, Gorai.008G220800, Gorai.008G108200, Gorai.011G276200, Gorai.010G206300,
Gorai.013G026300, Gorai.006G246500, Gorai.006G222400, Gorai.006G191100, Gorai.001G106100, Gorai.001G073300, Gorai.009G163700, Gorai.004G073500, Gorai.006G222800, Gorai.007G211100, Gorai.008G193000, Gorai.011G270500, Gorai.005G192900, Gorai.003G002100, Gorai.009G125100, Gorai.007G111800, Gorai.006G260800, Gorai.011G155100, Gorai.007G164200, Gorai.004G269300, Gorai.011G159900, Gorai.002G240000, Gorai.008G261700, Gorai.001G265300, Gorai.009G037200,
Gorai.010G248600, Gorai.008G260800, Gorai.011G038400, Gorai.012G156400, Gorai.001G273800, Gorai.008G104800, Gorai.005G018400, Gorai.005G267300, Gorai.006G205100, Gorai.006G223000, Gorai.002G252000, Gorai.002G158800, Gorai.002G230400, Gorai.004G293500, Gorai.008G204700, Gorai.010G053800, Gorai.009G229900, Gorai.007G013500, Gorai.007G212500, Gorai.012G022900, Gorai.008G052100, Gorai.008G216700, Gorai.010G227300, Gorai.003G138900, Gorai.008G180700,
Gorai.012G031500, Gorai.012G149100, Gorai.001G239000, Gorai.011G015400, Gorai.005G196200, Gorai.010G177800, Gorai.013G095100, Gorai.005G187200, Gorai.002G060000, Gorai.004G048200, Gorai.005G052600, Gorai.008G210200, Gorai.007G075900, Gorai.011G106200, Gorai.009G303000, Gorai.007G157900, Gorai.009G352900, Gorai.010G073200, Gorai.013G092800, Gorai.010G020600, Gorai.002G141400, Gorai.001G131300, Gorai.009G138100, Gorai.009G273200, Gorai.005G116800,
Gorai.001G180300, Gorai.010G197800, Gorai.001G053200, Gorai.010G142200, Gorai.009G426600, Gorai.002G064000, Gorai.003G087300, Gorai.008G049500, Gorai.009G242300, Gorai.002G190600, Gorai.001G186000, Gorai.009G418800, Gorai.005G095900, Gorai.010G187800, Gorai.002G019800, Gorai.002G067400, Gorai.007G159800, Gorai.004G080400, Gorai.001G070000, Gorai.002G166100, Gorai.011G025900, Gorai.011G255400, Gorai.007G100200, Gorai.005G236500, Gorai.002G173900,
Gorai.003G058700, Gorai.012G092700, Gorai.007G108300, Gorai.007G221400, Gorai.013G236800, Gorai.004G081800, Gorai.008G210100, Gorai.006G183600, Gorai.007G192800, Gorai.009G130500, Gorai.009G350700, Gorai.006G153500, Gorai.N006300, Gorai.005G234700, Gorai.006G236500, Gorai.003G056000, Gorai.006G206000, Gorai.001G188000, Gorai.011G278700, Gorai.003G002500, Gorai.003G100200, Gorai.007G309600, Gorai.012G055200, Gorai.007G301600, Gorai.010G012200,
Gorai.013G084500, Gorai.006G113900, Gorai.001G118600, Gorai.008G177800, Gorai.003G009200, Gorai.005G154000, Gorai.010G066800, Gorai.003G072600, Gorai.010G166600, Gorai.009G266400, Gorai.003G179500, Gorai.N024700, Gorai.009G126000, Gorai.001G233700, Gorai.010G075300, Gorai.012G043300, Gorai.010G101800, Gorai.002G262800, Gorai.001G029800, Gorai.007G107600, Gorai.009G202400, Gorai.011G075600, Gorai.008G256600, Gorai.010G055300, Gorai.002G207000,
Gorai.008G029200, Gorai.009G410300, Gorai.002G012200, Gorai.013G137000, Gorai.007G301400, Gorai.005G174700, Gorai.003G127100, Gorai.002G165300, Gorai.011G231800, Gorai.001G059900, Gorai.005G234400, Gorai.005G143400, Gorai.013G050500, Gorai.003G051100, Gorai.002G167000, Gorai.005G187600, Gorai.011G203900, Gorai.006G249200, Gorai.012G059300, Gorai.004G208500, Gorai.007G082900, Gorai.009G386000, Gorai.003G155000, Gorai.001G161300, Gorai.007G372400,
Gorai.008G112200, Gorai.003G185000, Gorai.009G398500, Gorai.010G010000, Gorai.004G197300, Gorai.007G149200, Gorai.010G077200, Gorai.002G220300, Gorai.013G070900, Gorai.010G025700, Gorai.001G151000, Gorai.005G157700, Gorai.010G101000, Gorai.002G187100, Gorai.003G074000, Gorai.009G017000, Gorai.003G023500, Gorai.009G090800, Gorai.005G076600, Gorai.008G235300, Gorai.007G140000, Gorai.013G153300, Gorai.006G202000, Gorai.004G100900, Gorai.008G271300,
Gorai.009G399800, Gorai.009G293700, Gorai.004G018500, Gorai.007G039000, Gorai.003G179400, Gorai.008G122300, Gorai.005G267900, Gorai.002G099100, Gorai.004G246700, Gorai.002G230000, Gorai.003G097800, Gorai.006G044100, Gorai.005G123600, Gorai.009G455600, Gorai.004G139800, Gorai.013G263700, Gorai.001G042700, Gorai.007G048000, Gorai.007G002200, Gorai.013G136300, Gorai.002G052800, Gorai.004G132700, Gorai.012G007100, Gorai.009G292200, Gorai.013G217100,
Gorai.N004500, Gorai.011G061800, Gorai.009G341300, Gorai.008G044300, Gorai.009G325300, Gorai.011G098600, Gorai.006G066000, Gorai.007G279200, Gorai.003G016400, Gorai.005G102000, Gorai.007G301900, Gorai.008G070500, Gorai.007G172100, Gorai.009G383700, Gorai.004G107100, Gorai.001G166700, Gorai.008G014100, Gorai.002G202600, Gorai.011G068100, Gorai.011G239900, Gorai.010G182400, Gorai.003G121700, Gorai.004G156100, Gorai.004G069300, Gorai.009G308000,
Gorai.013G127200, Gorai.008G277900, Gorai.007G346400, Gorai.005G184300, Gorai.008G209900, Gorai.003G185600, Gorai.005G129500, Gorai.013G206600, Gorai.002G022600, Gorai.004G273000, Gorai.008G037700, Gorai.002G260400, Gorai.013G063400, Gorai.012G151400, Gorai.001G102500, Gorai.001G155100, Gorai.001G241400, Gorai.003G109600, Gorai.001G123600, Gorai.009G023700, Gorai.009G105400, Gorai.008G295700, Gorai.009G103400, Gorai.009G046500, Gorai.003G158300,
Gorai.009G344500, Gorai.009G021400, Gorai.007G038600, Gorai.002G093200, Gorai.007G355200, Gorai.012G137200, Gorai.003G001800, Gorai.007G265100, Gorai.011G295100, Gorai.007G289000, Gorai.009G124600, Gorai.009G008200, Gorai.011G169500, Gorai.009G281300, Gorai.013G136200, Gorai.002G199800, Gorai.008G254000, Gorai.008G105800, Gorai.012G023500, Gorai.009G171500, Gorai.012G013300, Gorai.009G069800, Gorai.001G103500, Gorai.009G083600, Gorai.008G246100,
Gorai.002G103700, Gorai.013G063500, Gorai.004G236100, Gorai.009G179100, Gorai.006G020700, Gorai.005G230000, Gorai.011G198100, Gorai.005G057000, Gorai.009G290700, Gorai.009G234900, Gorai.002G034900, Gorai.009G067900, Gorai.001G134100, Gorai.009G018800, Gorai.007G064200, Gorai.009G168300, Gorai.010G174400, Gorai.004G216500, Gorai.001G196800, Gorai.006G147500, Gorai.011G095400, Gorai.011G212100, Gorai.013G130600, Gorai.007G294800, Gorai.002G023600,
Gorai.006G154900, Gorai.008G144200, Gorai.006G009600, Gorai.011G232000, Gorai.005G075500, Gorai.009G106500, Gorai.011G225300, Gorai.011G234900, Gorai.010G019200, Gorai.010G047700, Gorai.004G138600, Gorai.006G068800, Gorai.001G067600, Gorai.008G211500, Gorai.004G064100, Gorai.004G278300, Gorai.006G088000, Gorai.001G049900, Gorai.013G059300, Gorai.007G355000, Gorai.005G052400, Gorai.002G025300, Gorai.004G053100, Gorai.012G145600, Gorai.012G095500,
Gorai.012G078500, Gorai.005G255500, Gorai.008G188300, Gorai.003G017600, Gorai.002G112700, Gorai.013G009200, Gorai.005G013200, Gorai.007G269900, Gorai.007G219800, Gorai.003G088200, Gorai.004G037100, Gorai.004G272500, Gorai.008G187900, Gorai.007G044800, Gorai.010G149000, Gorai.008G134200, Gorai.007G080100, Gorai.013G005500, Gorai.010G225400, Gorai.004G246800, Gorai.010G187500, Gorai.002G186400, Gorai.009G321200, Gorai.007G279800, Gorai.003G147600,
Gorai.007G259300, Gorai.004G144600, Gorai.001G204600, Gorai.005G046100, Gorai.006G037500, Gorai.011G092700, Gorai.010G079100, Gorai.005G149800, Gorai.001G244300, Gorai.009G171000, Gorai.001G007200, Gorai.008G088400, Gorai.012G036000, Gorai.005G133700, Gorai.009G385100, Gorai.013G180500, Gorai.008G168300, Gorai.008G220500, Gorai.007G280900, Gorai.012G150800, Gorai.013G032200, Gorai.010G086600, Gorai.013G043500, Gorai.013G186100, Gorai.008G241000,
Gorai.012G146800, Gorai.001G213300, Gorai.007G163400, Gorai.010G255400, Gorai.011G117300, Gorai.007G346500, Gorai.010G077800, Gorai.008G151500, Gorai.008G034600, Gorai.006G091000, Gorai.013G106600, Gorai.001G222600, Gorai.013G092200, Gorai.009G236800, Gorai.009G091600, Gorai.004G118600, Gorai.007G151000, Gorai.001G150800, Gorai.013G104200, Gorai.013G042500, Gorai.001G180600, Gorai.001G265100, Gorai.005G095500, Gorai.001G275800, Gorai.006G065200,
Gorai.007G068000, Gorai.013G206500, Gorai.007G230100, Gorai.007G352400, Gorai.005G114800, Gorai.010G153100, Gorai.012G034700, Gorai.002G110700, Gorai.007G267000, Gorai.004G253700, Gorai.002G146800, Gorai.013G269500, Gorai.007G030700, Gorai.008G049400, Gorai.002G040000, Gorai.009G388600, Gorai.007G369000, Gorai.002G007900, Gorai.001G125600, Gorai.008G011400, Gorai.005G042400, Gorai.008G208900, Gorai.011G242000, Gorai.007G244500, Gorai.005G224200,
Gorai.002G224900, Gorai.013G045400, Gorai.009G310900, Gorai.010G086900, Gorai.011G193500, Gorai.007G331100, Gorai.001G260700, Gorai.007G371900, Gorai.009G343600, Gorai.009G091200, Gorai.009G202700, Gorai.001G031200, Gorai.001G122400, Gorai.001G024800, Gorai.009G447900, Gorai.006G081600, Gorai.005G052200, Gorai.009G399000, Gorai.005G104100, Gorai.007G108900, Gorai.005G017000, Gorai.007G319900, Gorai.013G033800, Gorai.006G205700, Gorai.004G090800,
Gorai.002G230800, Gorai.007G254700, Gorai.002G026900, Gorai.009G124900, Gorai.001G160000, Gorai.001G145800, Gorai.008G223800, Gorai.011G084300, Gorai.006G031200, Gorai.004G034600, Gorai.007G182800, Gorai.002G184200, Gorai.006G048300, Gorai.005G132100, Gorai.009G059100, Gorai.012G077700, Gorai.002G029700, Gorai.007G258700, Gorai.002G252400, Gorai.005G036000, Gorai.009G367500, Gorai.007G321100, Gorai.011G224700, Gorai.009G332300, Gorai.008G172600,
Gorai.011G083600, Gorai.013G214000, Gorai.009G423600, Gorai.007G055100, Gorai.004G153100, Gorai.012G059000, Gorai.005G004300, Gorai.001G059600, Gorai.009G129500, Gorai.007G220400, Gorai.007G092900, Gorai.009G009500, Gorai.012G165300, Gorai.008G036900, Gorai.007G241600, Gorai.009G157900, Gorai.010G130500, Gorai.001G194500, Gorai.012G069800, Gorai.006G138500, Gorai.005G093000, Gorai.008G047500, Gorai.006G090300, Gorai.002G096900, Gorai.011G224200,
Gorai.011G269400, Gorai.009G119500, Gorai.006G002500, Gorai.001G132700, Gorai.003G001500, Gorai.009G309900, Gorai.005G012600, Gorai.008G189200, Gorai.010G256600, Gorai.008G262300, Gorai.007G244700, Gorai.002G053500, Gorai.003G062600, Gorai.010G187400, Gorai.007G162900, Gorai.009G236200, Gorai.002G100400, Gorai.013G212400, Gorai.010G099200, Gorai.011G097300, Gorai.011G114900, Gorai.013G164500, Gorai.010G040400, Gorai.001G006500, Gorai.001G166600,
Gorai.010G031700, Gorai.002G192200, Gorai.013G096100, Gorai.013G053600, Gorai.009G245200, Gorai.002G057900, Gorai.001G162300, Gorai.N013500, Gorai.002G209800, Gorai.008G218600, Gorai.013G025800, Gorai.010G239600, Gorai.011G056600, Gorai.011G271900, Gorai.011G009800, Gorai.002G171900, Gorai.002G113300, Gorai.005G158500, Gorai.001G027800, Gorai.003G034200, Gorai.001G120400, Gorai.008G237100, Gorai.013G077600, Gorai.006G019600, Gorai.004G180900,
Gorai.013G229800, Gorai.002G021200, Gorai.007G237800, Gorai.002G030300, Gorai.005G165000, Gorai.005G004100, Gorai.005G242900, Gorai.009G209700, Gorai.011G287400, Gorai.007G306800, Gorai.010G104200, Gorai.006G236400, Gorai.002G214200, Gorai.007G083800, Gorai.011G004900, Gorai.001G163500, Gorai.007G145100, Gorai.011G153700, Gorai.007G352200, Gorai.007G063100, Gorai.005G038600, Gorai.003G112300, Gorai.005G113800, Gorai.006G160500, Gorai.007G116100,
Gorai.006G237700, Gorai.010G058400, Gorai.001G063400, Gorai.007G039400, Gorai.008G273700, Gorai.009G413800, Gorai.012G075000, Gorai.006G170000, Gorai.013G043100, Gorai.006G253300, Gorai.008G154500, Gorai.001G141200, Gorai.005G076800, Gorai.007G218000, Gorai.013G071400, Gorai.006G025400, Gorai.004G182600, Gorai.008G026800, Gorai.007G351400, Gorai.002G234800, Gorai.001G175000, Gorai.001G076300, Gorai.013G084700, Gorai.002G077800, Gorai.007G109800,
Gorai.009G093400, Gorai.005G053900, Gorai.003G096100, Gorai.013G024400, Gorai.013G226500, Gorai.003G041200, Gorai.003G076600, Gorai.007G279600, Gorai.005G199700, Gorai.005G185300, Gorai.010G184300, Gorai.008G209200, Gorai.001G011900, Gorai.010G256200, Gorai.011G003400, Gorai.007G094900, Gorai.006G009000, Gorai.002G073100, Gorai.007G233500, Gorai.009G111800, Gorai.009G173800, Gorai.004G043200, Gorai.010G122500, Gorai.009G229700, Gorai.005G006700,
Gorai.008G144300, Gorai.008G107200, Gorai.010G233600, Gorai.013G244500, Gorai.001G254900, Gorai.007G223500, Gorai.001G126600, Gorai.002G155000, Gorai.004G263600, Gorai.005G045700, Gorai.010G192400, Gorai.004G034500, Gorai.010G238700, Gorai.002G240700, Gorai.006G210900, Gorai.005G101500, Gorai.004G012700, Gorai.011G100400, Gorai.004G145500, Gorai.009G215300, Gorai.001G244500, Gorai.005G213400, Gorai.007G184200, Gorai.007G263000, Gorai.004G173000
